Fe-Mo cofactor biosynthesis in Thermaerobacillus caldiproteolyticus

Class: Cofactor biosynthesis. Proteins placed by automatic annotation (unreviewed entries).

Other members. Genes: HNR31_001279 (A0A7W0BZV3)
